EMBL GEMs Mycobacterium kansasii ATCC 12478: Methionine Metabolism
Organism: Mycobacterium kansasii ATCC 12478
16 reactions and 14 genes.
The model file names no subsystems; reactions are grouped by the subsystem or pathway that their identifiers have in BiGG, VMH, KEGG or MetaCyc, so a group may be only a fragment of its pathway.

reaction | equation | compartment | EC | gene rule | PMID
HSERTA: Homoserine O trans acetylase | Acetyl-CoA + L-Homoserine ⇌ CoA + O Acetyl L homoserine | cytosol | 2.3.1.31 | metX | -
AHSERL2: O acetylhomoserine  thiol  lyase | Hydrogen sulfide + O Acetyl L homoserine → Acetate + H+ + L-Homocysteine | cytosol | 2.5.1.49 | - | -
AHCi: Adenosylhomocysteinase | S-Adenosyl-L-homocysteine + H2O ⇌ Adenosine + L-Homocysteine | cytosol | 3.3.1.1 | ahcY | -
CYSTS: Cystathionine beta synthase | L-Homocysteine + L-Serine → L-Cystathionine + H2O | cytosol | 4.2.1.22 | MKAN_RS07755 | -
CYSTL: Cystathionine b-lyase | L-Cystathionine + H2O → L-Homocysteine + Ammonium + Pyruvate | cytosol | 4.4.1.8 | MKAN_RS19685 or MKAN_RS03900 | -
HCYSMT: Homocysteine S-methyltransferase | S-Adenosyl-L-methionine + L-Homocysteine → S-Adenosyl-L-homocysteine + H+ + L-Methionine | cytosol | 2.1.1.10 | WP_023370474.1 or mmuM | -
AHCYSNS: S-adenosylhomocysteine nucleosidase | S-Adenosyl-L-homocysteine + H2O → Adenine + S-Ribosyl-L-homocysteine | cytosol | 3.2.2.9 | MKAN_RS14780 | -
METAT: Methionine adenosyltransferase | ATP + H2O + L-Methionine → S-Adenosyl-L-methionine + Phosphate + Diphosphate | cytosol | 2.5.1.6 | metK | -
METOX1s: Methionine oxidation (spontaneous) | Hydrogen peroxide + L-Methionine → H2O + L-Methionine Sulfoxide | cytosol | - | none (spontaneous) | -
METSOXR1: L-methionine-S-oxide reductase | L-Methionine Sulfoxide + Reduced thioredoxin → H2O + L-Methionine + Oxidized thioredoxin | cytosol | 1.8.4.14 | msrA | -
METOX2s: Methionine oxidation 2 (spontaneous) | Hydrogen peroxide + L-Methionine → H2O + L-methionine-R-sulfoxide | cytosol | - | none (spontaneous) | -
METSOXR2: L-methionine-R-sulfoxide reductase | L-methionine-R-sulfoxide + Reduced thioredoxin → H2O + L-Methionine + Oxidized thioredoxin | cytosol | 1.8.4.14 | msrB | -
METS: Methionine synthase | 5-Methyltetrahydrofolate + L-Homocysteine → H+ + L-Methionine + 5,6,7,8-Tetrahydrofolate | cytosol | 2.1.1.13 | metH | -
HSST: Homoserine O-succinyltransferase | L-Homoserine + Succinyl-CoA → CoA + O-Succinyl-L-homoserine | cytosol | 2.3.1.46 | - | -
SHSL1: O-succinylhomoserine lyase (L-cysteine) | L-Cysteine + O-Succinyl-L-homoserine → L-Cystathionine + H+ + Succinate | cytosol | 2.5.1.48 | MKAN_RS07745 and MKAN_RS16900 | -
SHSL4r: O succinylhomoserine lyase  elimination   reversible | H2O + O-Succinyl-L-homoserine → 2-Oxobutanoate + H+ + Ammonium + Succinate | cytosol | 4.2.99.9 | MKAN_RS07745 and MKAN_RS16900 | -

Genes: ahcY, MKAN_RS14780, MKAN_RS19685, MKAN_RS03900, MKAN_RS07755, WP_023370474.1, mmuM, metX, metK, metH, msrA, msrB, MKAN_RS07745, MKAN_RS16900